A KEGG organism pathway
Organism: Sulfurospirillum barnesii (Prokaryotes > Bacteria > Campylobacterota > Sulfurospirillum)
Derived from the reference map by orthology, which does not show that the pathway is active here.

## Reaction sequence 1
1) Phosphoenolpyruvate + D-Erythrose 4-phosphate => 2-Dehydro-3-deoxy-D-arabino-heptonate 7-phosphate. Phosphoenolpyruvate + D-Erythrose 4-phosphate + H2O <=> 2-Dehydro-3-deoxy-D-arabino-heptonate 7-phosphate + Orthophosphate (R01826, EC 2.5.1.54). Catalysed by 3-deoxy-7-phosphoheptulonate synthase: Sulba_1284.
2) 2-Dehydro-3-deoxy-D-arabino-heptonate 7-phosphate => 3-Dehydroquinate. 2-Dehydro-3-deoxy-D-arabino-heptonate 7-phosphate <=> 3-Dehydroquinate + Orthophosphate (R03083, EC 4.2.3.4). Catalysed by 3-dehydroquinate synthase: Sulba_1341.
3) 3-Dehydroquinate <=> 3-Dehydroshikimate. 3-Dehydroquinate <=> 3-Dehydroshikimate + H2O (R03084, EC 4.2.1.10). Catalysed by 3-dehydroquinate dehydratase II: Sulba_0310.
4) 3-Dehydroshikimate <=> Shikimate. Shikimate + NADP+ <=> 3-Dehydroshikimate + NADPH + H+ (R02413, EC 1.1.1.25). Catalysed by shikimate dehydrogenase: Sulba_0629.
5) Shikimate => Shikimate 3-phosphate. ATP + Shikimate <=> ADP + Shikimate 3-phosphate (R02412, EC 2.7.1.71). Catalysed by shikimate kinase: Sulba_1840.
6) Shikimate 3-phosphate <=> 5-O-(1-Carboxyvinyl)-3-phosphoshikimate. Phosphoenolpyruvate + Shikimate 3-phosphate <=> Orthophosphate + 5-O-(1-Carboxyvinyl)-3-phosphoshikimate (R03460, EC 2.5.1.19). Catalysed by 3-phosphoshikimate 1-carboxyvinyltransferase: Sulba_0666.
7) 5-O-(1-Carboxyvinyl)-3-phosphoshikimate => Chorismate. 5-O-(1-Carboxyvinyl)-3-phosphoshikimate <=> Chorismate + Orthophosphate (R01714, EC 4.2.3.5). Catalysed by chorismate synthase: Sulba_2089.

## Reaction sequence 2
1) Chorismate => Anthranilate. Chorismate + Ammonia <=> Anthranilate + Pyruvate + H2O (R00985, EC 4.1.3.27). Catalysed by anthranilate synthase component I: Sulba_0630; anthranilate synthase component II: Sulba_1756. Alternatively: Chorismate + L-Glutamine <=> Anthranilate + Pyruvate + L-Glutamate (R00986, EC 4.1.3.27). Catalysed by anthranilate synthase component I: Sulba_0630; anthranilate synthase component II: Sulba_1756.
2) Anthranilate <=> N-(5-Phospho-D-ribosyl)anthranilate. N-(5-Phospho-D-ribosyl)anthranilate + Diphosphate <=> Anthranilate + 5-Phospho-alpha-D-ribose 1-diphosphate (R01073, EC 2.4.2.18). Catalysed by anthranilate phosphoribosyltransferase: Sulba_1239.
3) N-(5-Phospho-D-ribosyl)anthranilate <=> 1-(2-Carboxyphenylamino)-1-deoxy-D-ribulose 5-phosphate (R03509, EC 5.3.1.24). Catalysed by phosphoribosylanthranilate isomerase: Sulba_1673.
4) 1-(2-Carboxyphenylamino)-1-deoxy-D-ribulose 5-phosphate <=> Indoleglycerol phosphate. 1-(2-Carboxyphenylamino)-1-deoxy-D-ribulose 5-phosphate <=> Indoleglycerol phosphate + CO2 + H2O (R03508, EC 4.1.1.48). Catalysed by indole-3-glycerol phosphate synthase: Sulba_1294.
5) Indoleglycerol phosphate <=> L-Tryptophan. L-Serine + Indoleglycerol phosphate <=> L-Tryptophan + D-Glyceraldehyde 3-phosphate + H2O (R02722, EC 4.2.1.20). Catalysed by tryptophan synthase alpha chain: Sulba_0448; tryptophan synthase beta chain: Sulba_0890, Sulba_1763.

## Reaction sequence 3
1) Chorismate <=> Prephenate (R01715, EC 5.4.99.5). Catalysed by chorismate mutase / prephenate dehydratase: Sulba_0234.
2) Prephenate <=> 3-(4-Hydroxyphenyl)pyruvate. Prephenate + NAD+ <=> 3-(4-Hydroxyphenyl)pyruvate + CO2 + NADH + H+ (R01728, EC 1.3.1.12). Catalysed by prephenate dehydrogenase: Sulba_0248.
3) 3-(4-Hydroxyphenyl)pyruvate <=> L-Tyrosine. L-Tyrosine + 2-Oxoglutarate <=> 3-(4-Hydroxyphenyl)pyruvate + L-Glutamate (R00734, EC 2.6.1.1, 2.6.1.9). Catalysed by aspartate aminotransferase: Sulba_1313; histidinol-phosphate aminotransferase: Sulba_0235.

## Further reactions
  Prephenate => Phenylpyruvate. Prephenate <=> Phenylpyruvate + H2O + CO2 (R01373, EC 4.2.1.51). Catalysed by chorismate mutase / prephenate dehydratase: Sulba_0234.
  Phenylpyruvate <=> L-Phenylalanine. L-Phenylalanine + 2-Oxoglutarate <=> Phenylpyruvate + L-Glutamate (R00694, EC 2.6.1.1, 2.6.1.9). Catalysed by aspartate aminotransferase: Sulba_1313; histidinol-phosphate aminotransferase: Sulba_0235.
  L-Arogenate => L-Phenylalanine. L-Arogenate <=> L-Phenylalanine + H2O + CO2 (R00691, EC 4.2.1.51). Catalysed by chorismate mutase / prephenate dehydratase: Sulba_0234.
  Indoleglycerol phosphate <=> Indole. Indoleglycerol phosphate <=> Indole + D-Glyceraldehyde 3-phosphate (R02340, EC 4.2.1.20). Catalysed by tryptophan synthase alpha chain: Sulba_0448; tryptophan synthase beta chain: Sulba_0890, Sulba_1763.
  Indole => L-Tryptophan. L-Serine + Indole <=> L-Tryptophan + H2O (R00674, EC 4.2.1.20). Catalysed by tryptophan synthase alpha chain: Sulba_0448; tryptophan synthase beta chain: Sulba_0890, Sulba_1763.

Name of this pathway: Phenylalanine, tyrosine and tryptophan biosynthesis - Sulfurospirillum barnesii
KEGG pathway sba00400
Class: Metabolism > Amino acid metabolism

## Modules complete in this genome
  Shikimate pathway, phosphoenolpyruvate + erythrose-4P => chorismate (M00022)
  Tryptophan biosynthesis, chorismate => tryptophan (M00023)
